Citrate cycle (TCA cycle) - Brucella canis ATCC 23365
KEGG pathway bcs00020
Organism: Brucella canis ATCC 23365 (Prokaryotes > Bacteria > Alphaproteobacteria > Brucella)
Genes are placed on KEGG's reference pathway by orthology. The organism may not use every step.
Class: Metabolism > Carbohydrate metabolism

The citrate cycle (TCA cycle, Krebs cycle) is an important aerobic pathway for the final steps of the oxidation of carbohydrates and fatty acids. The cycle starts with acetyl-CoA, the activated form of acetate, derived from glycolysis and pyruvate oxidation for carbohydrates and from beta oxidation of fatty acids. The two-carbon acetyl group in acetyl-CoA is transferred to the four-carbon compound of oxaloacetate to form the six-carbon compound of citrate. In a series of reactions two carbons in citrate are oxidized to CO2 and the reaction pathway supplies NADH for use in the oxidative phosphorylation and other metabolic processes. The pathway also supplies important precursor metabolites including 2-oxoglutarate. At the end of the cycle the remaining four-carbon part is transformed back to oxaloacetate. According to the genome sequence data, many organisms seem to lack genes for the full cycle, but contain genes for specific segments.

## Citrate cycle (TCA cycle, Krebs cycle) (module M00009, complete in this genome)
1. Acetyl-CoA + Oxaloacetate <=> Citrate. Citrate + CoA <=> Acetyl-CoA + H2O + Oxaloacetate (R00351, EC 2.3.3.1). Catalysed by citrate synthase: gltA (BCAN_A1167).
2. Citrate <=> Isocitrate. Citrate <=> cis-Aconitate + H2O (R01325, EC 4.2.1.3). Catalysed by aconitate hydratase A / 2-methylisocitrate dehydratase: acnA (BCAN_A0095). Then: Isocitrate <=> cis-Aconitate + H2O (R01900, EC 4.2.1.3). Catalysed by aconitate hydratase A / 2-methylisocitrate dehydratase: acnA. Alternatively: Citrate <=> Isocitrate (R01324, EC 4.2.1.3). Catalysed by aconitate hydratase A / 2-methylisocitrate dehydratase: acnA.
3. Isocitrate => 2-Oxoglutarate. Isocitrate + NADP+ <=> Oxalosuccinate + NADPH + H+ (R01899, EC 1.1.1.42). Catalysed by isocitrate dehydrogenase: BCAN_A1221. Then: Oxalosuccinate <=> 2-Oxoglutarate + CO2 (R00268, EC 1.1.1.42). Catalysed by isocitrate dehydrogenase: BCAN_A1221. Alternatively: Isocitrate + NADP+ <=> 2-Oxoglutarate + CO2 + NADPH + H+ (R00267, EC 1.1.1.42). Catalysed by isocitrate dehydrogenase: BCAN_A1221.
4. 2-Oxoglutarate + Enzyme N6-(lipoyl)lysine => [Dihydrolipoyllysine-residue succinyltransferase] S-succinyldihydrolipoyllysine. 2-Oxoglutarate + Thiamin diphosphate <=> 3-Carboxy-1-hydroxypropyl-ThPP + CO2 (R00621, EC 1.2.4.2). Catalysed by 2-oxoglutarate dehydrogenase E1 component: sucA (BCAN_A1967). Then: 3-Carboxy-1-hydroxypropyl-ThPP + Enzyme N6-(lipoyl)lysine <=> [Dihydrolipoyllysine-residue succinyltransferase] S-succinyldihydrolipoyllysine + Thiamin diphosphate (R03316, EC 1.2.4.2). Catalysed by 2-oxoglutarate dehydrogenase E1 component: sucA. Alternatively: 2-Oxoglutarate + Enzyme N6-(lipoyl)lysine <=> [Dihydrolipoyllysine-residue succinyltransferase] S-succinyldihydrolipoyllysine + CO2 (R01700, EC 1.2.4.2). Catalysed by 2-oxoglutarate dehydrogenase E1 component: sucA.
5. [Dihydrolipoyllysine-residue succinyltransferase] S-succinyldihydrolipoyllysine <=> Succinyl-CoA + Enzyme N6-(dihydrolipoyl)lysine. Succinyl-CoA + Enzyme N6-(dihydrolipoyl)lysine <=> CoA + [Dihydrolipoyllysine-residue succinyltransferase] S-succinyldihydrolipoyllysine (R02570, EC 2.3.1.61). Catalysed by 2-oxoglutarate dehydrogenase E2 component (dihydrolipoamide succinyltransferase): sucB (BCAN_A1966).
6. Enzyme N6-(dihydrolipoyl)lysine <=> Enzyme N6-(lipoyl)lysine. Enzyme N6-(dihydrolipoyl)lysine + NAD+ <=> Enzyme N6-(lipoyl)lysine + NADH + H+ (R07618, EC 1.8.1.4). Catalysed by dihydrolipoyl dehydrogenase: lpdA (BCAN_A1145), lpdA (BCAN_A1962), lpdA (BCAN_B0525).
7. Succinyl-CoA <=> Succinate. ATP + Succinate + CoA <=> ADP + Orthophosphate + Succinyl-CoA (R00405, EC 6.2.1.5). Catalysed by succinyl-CoA synthetase alpha subunit: BCAN_A1969; succinyl-CoA synthetase beta subunit: BCAN_A1970. Alternatively: Succinyl-CoA + Acetate <=> Acetyl-CoA + Succinate (R10343, EC 2.8.3.18). Catalysed by succinyl-CoA:acetate CoA-transferase: BCAN_A1073.
8. Succinate <=> Fumarate. Quinone + Succinate <=> Hydroquinone + Fumarate (R02164, EC 1.3.5.1). Catalysed by succinate dehydrogenase flavoprotein subunit: sdhA (BCAN_A1945); succinate dehydrogenase iron-sulfur subunit: BCAN_A1944; succinate dehydrogenase cytochrome b subunit: sdhC (BCAN_A1947); succinate dehydrogenase membrane anchor subunit: sdhD (BCAN_A1946).
9. Fumarate <=> (S)-Malate. (S)-Malate <=> Fumarate + H2O (R01082, EC 4.2.1.2). Catalysed by fumarate hydratase, class I: BCAN_A0973; fumarate hydratase, class II: fumC (BCAN_B0192).
10. (S)-Malate <=> Oxaloacetate. (S)-Malate + NAD+ <=> Oxaloacetate + NADH + H+ (R00342, EC 1.1.1.37). Catalysed by malate dehydrogenase: mdh (BCAN_A1971).

## Pyruvate oxidation, pyruvate => acetyl-CoA (module M00307, complete in this genome)
1. Pyruvate + Thiamin diphosphate => 2-(alpha-Hydroxyethyl)thiamine diphosphate. Pyruvate + Thiamin diphosphate <=> 2-(alpha-Hydroxyethyl)thiamine diphosphate + CO2 (R00014, EC 1.2.4.1). Catalysed by pyruvate dehydrogenase E1 component subunit alpha: BCAN_A1148; pyruvate dehydrogenase E1 component subunit beta: BCAN_A1147.
2. 2-(alpha-Hydroxyethyl)thiamine diphosphate + Enzyme N6-(lipoyl)lysine <=> [Dihydrolipoyllysine-residue acetyltransferase] S-acetyldihydrolipoyllysine + Thiamin diphosphate (R03270, EC 1.2.4.1). Catalysed by pyruvate dehydrogenase E1 component subunit alpha: BCAN_A1148; pyruvate dehydrogenase E1 component subunit beta: BCAN_A1147.
3. [Dihydrolipoyllysine-residue acetyltransferase] S-acetyldihydrolipoyllysine <=> Acetyl-CoA + Enzyme N6-(dihydrolipoyl)lysine. Acetyl-CoA + Enzyme N6-(dihydrolipoyl)lysine <=> CoA + [Dihydrolipoyllysine-residue acetyltransferase] S-acetyldihydrolipoyllysine (R02569, EC 2.3.1.12). Catalysed by pyruvate dehydrogenase E2 component (dihydrolipoyllysine-residue acetyltransferase): BCAN_A1146, BCAN_B0035.
  Alternative to steps 1-3: Pyruvate => Acetyl-CoA. Pyruvate + CoA + NAD+ <=> Acetyl-CoA + CO2 + NADH + H+ (R00209, EC 1.2.1.104). Catalysed by pyruvate dehydrogenase E1 component subunit alpha: BCAN_A1148; pyruvate dehydrogenase E1 component subunit beta: BCAN_A1147; dihydrolipoyl dehydrogenase: lpdA; pyruvate dehydrogenase E2 component (dihydrolipoyllysine-residue acetyltransferase): BCAN_A1146, BCAN_B0035.
4. Enzyme N6-(dihydrolipoyl)lysine <=> Enzyme N6-(lipoyl)lysine. Reaction R07618 (lpdA), as in step 6 of module M00009.

## Further reactions
  Oxaloacetate => Phosphoenolpyruvate. ATP + Oxaloacetate <=> ADP + Phosphoenolpyruvate + CO2 (R00341, EC 4.1.1.49). Catalysed by phosphoenolpyruvate carboxykinase (ATP): pckA (BCAN_A2135).
  Pyruvate => Oxaloacetate. ATP + Pyruvate + HCO3- <=> ADP + Orthophosphate + Oxaloacetate (R00344, EC 6.4.1.1). Catalysed by pyruvate carboxylase: BCAN_A1819.

## Compounds on the reference map, across all species
Pyruvate; Acetyl-CoA; 2-Oxoglutarate; Oxaloacetate; Succinate; Thiamin diphosphate; Phosphoenolpyruvate; Succinyl-CoA; Fumarate; (S)-Malate; Citrate; Isocitrate; cis-Aconitate; 2-(alpha-Hydroxyethyl)thiamine diphosphate; Oxalosuccinate; 3-Carboxy-1-hydroxypropyl-ThPP; Enzyme N6-(lipoyl)lysine; Enzyme N6-(dihydrolipoyl)lysine; [Dihydrolipoyllysine-residue succinyltransferase] S-succinyldihydrolipoyllysine; [Dihydrolipoyllysine-residue acetyltransferase] S-acetyldihydrolipoyllysine

## Modules complete in this genome
  Citrate cycle, first carbon oxidation, oxaloacetate => 2-oxoglutarate (M00010)
  Citrate cycle, second carbon oxidation, 2-oxoglutarate => oxaloacetate (M00011)
  Gluconeogenesis, oxaloacetate => fructose-6P (M00003)
  Citrate cycle (TCA cycle, Krebs cycle) (M00009)
  Pyruvate oxidation, pyruvate => acetyl-CoA (M00307)

## Related pathways
  Glycolysis / Gluconeogenesis; Ascorbate and aldarate metabolism; Fatty acid biosynthesis; Fatty acid degradation; Oxidative phosphorylation; Arginine biosynthesis; Alanine, aspartate and glutamate metabolism; Valine, leucine and isoleucine degradation; Tyrosine metabolism; D-Amino acid metabolism; Glyoxylate and dicarboxylate metabolism
